Organism: Mus musculus (translated from human by orthology)
Evidence: text mining, prediction, high-throughput screens or automatic expansion of pathway diagrams; not curated as such by hand

Text-mined or predicted regulation:
Transcription factors without a cited paper, each regulates transcription of [this gene product]: Ctcf, Stat1, Tfap2c, Vdr [PAZAR, DoRothEA confidence D]; Ep300, Nanog, Pou5f1 [ENCODE-distal]

Target: Rdh5
Identifier: O55240
Protein name: Retinol dehydrogenase 5